Organism: Virgibacillus pantothenticus. Proteins placed by automatic annotation (unreviewed entries).

Sub-pathway: S-adenosylmethioninamine from S-adenosyl-L-methionine
Step 1 of 1: adenosylmethionine decarboxylase (EC 4.1.1.50). Genes: speH (AFK71_20785, A0A0L0QQB6)
  S-adenosyl-L-methionine + H(+) = S-adenosyl 3-(methylsulfanyl)propylamine + CO2 [RHEA:15981]

Pathway: S-adenosylmethioninamine biosynthesis (amine and polyamine biosynthesis) in Virgibacillus pantothenticus.
